Organism: Chondromyces apiculatus DSM 436. Proteins placed by automatic annotation (unreviewed entries).

Sub-pathway: L-threonine from L-aspartate
Step 1 of 5: aspartate kinase (EC 2.7.2.4). Genes: CAP_8475 (A0A017SWS6), CAP_5516 (A0A017T3J0), CAP_3007 (A0A017T9U9)
  L-aspartate + ATP = 4-phospho-L-aspartate + ADP [RHEA:23776]
Step 2 of 5: aspartate-semialdehyde dehydrogenase (EC 1.2.1.11). Genes: asd (CAP_3187, A0A017T9G5)
  L-aspartate 4-semialdehyde + phosphate + NADP(+) = 4-phospho-L-aspartate + NADPH + H(+) [RHEA:24284]
Step 3 of 5: homoserine dehydrogenase (EC 1.1.1.3). Genes: CAP_5574 (A0A017T470)
  L-homoserine + NADP(+) = L-aspartate 4-semialdehyde + NADPH + H(+) [RHEA:15761]
Step 4 of 5: homoserine kinase (EC 2.7.1.39). Genes: thrB (CAP_8388, A0A017SYG6)
  L-homoserine + ATP = O-phospho-L-homoserine + ADP + H(+) [RHEA:13985]

Pathway: L-threonine biosynthesis (amino-acid biosynthesis) in Chondromyces apiculatus DSM 436.
